Protein pupylation in Allostreptomyces psammosilenae

Class: Protein modification. Proteins placed by automatic annotation (unreviewed entries).

Other members. Genes: pafA (FHU37_000934, A0A852ZZH5)
